MapMan bin: External stimuli response > pathogen > pattern-triggered immunity (PTI) network > bacterial elicitor response > FLS2-BAK1 flagellin receptor complex
Species: Carpinus fangiana
Database: MapMan bin assignment (PLAZA 5.0)
Identifier: 26.9.1.1.1
Parent bin: External stimuli response > pathogen > pattern-triggered immunity (PTI) network > bacterial elicitor response
Child terms with annotated genes: External stimuli response > pathogen > pattern-triggered immunity (PTI) network > bacterial elicitor response > FLS2-BAK1 flagellin receptor complex > flagellin receptor protein kinase component (FLS2) (1); External stimuli response > pathogen > pattern-triggered immunity (PTI) network > bacterial elicitor response > FLS2-BAK1 flagellin receptor complex > co-receptor kinase component (BAK1) (1); External stimuli response > pathogen > pattern-triggered immunity (PTI) network > bacterial elicitor response > FLS2-BAK1 flagellin receptor complex > dynamically associated protein kinase (BIK1) (2)

External stimuli response > pathogen > pattern-triggered immunity (PTI) network > bacterial elicitor response > FLS2-BAK1 flagellin receptor complex > flagellin receptor protein kinase component (FLS2) (1):
Cfa000974

External stimuli response > pathogen > pattern-triggered immunity (PTI) network > bacterial elicitor response > FLS2-BAK1 flagellin receptor complex > co-receptor kinase component (BAK1) (1):
Cfa005583

External stimuli response > pathogen > pattern-triggered immunity (PTI) network > bacterial elicitor response > FLS2-BAK1 flagellin receptor complex > dynamically associated protein kinase (BIK1) (2):
- Cfa011510
- Cfa001470
